Ribosome biogenesis in eukaryotes - Serratia ureilytica
KEGG pathway suri03008
Organism: Serratia ureilytica (Prokaryotes > Bacteria > Enterobacteria > Serratia)
Derived from the reference map by orthology, which does not show that the pathway is active here.
Class: Genetic Information Processing > Translation

Ribosomes are the cellular factories responsible for making proteins. In eukaryotes, ribosome biogenesis involves the production and correct assembly of four rRNAs and about 80 ribosomal proteins. It requires hundreds of factors not present in the mature particle. In the absence of these proteins, ribosome biogenesis is stalled and cell growth is terminated even under optimal growth conditions. The primary pre-rRNA transcript is assembled into the 90S pre-ribosome, which contains both 40S and 60S assembly factors. Within this complex, the pre-rRNA is cleaved. pre-60S ribosomes are subjected to several sequential processing steps in the nucleoplasm involving numerous assembly intermediates before it is exported to the cytoplasm and matured into the 60S ribosomal subunit. The pre-40S ribosome is matured to the small ribosomal subunit in the cytoplasm by cleavage.

Genes
  rnc (J0X03_05060): ribonuclease III [K03685; EC 3.1.26.3]
  orn (J0X03_22175): oligoribonuclease [K13288; EC 3.1.-.-]
  J0X03_16925: serine protein kinase RIO [K07178; EC 2.7.11.1]

Related pathways
  Ribosome
